MapMan bin: Protein homeostasis > ubiquitin-proteasome system > membrane-associated protein degradation > ER-associated protein degradation (ERAD) > substrate extraction > substrate-to-CDC48 bridging factor (PUX1)
Species: Magnolia biondii
Database: MapMan bin assignment (PLAZA 5.0)
Identifier: 19.2.4.2.2.1
Parent bin: Protein homeostasis > ubiquitin-proteasome system > membrane-associated protein degradation > ER-associated protein degradation (ERAD) > substrate extraction

Genes assigned to this bin (1):
- MBI05_g32279_MAGBIO
